A KEGG organism pathway
Organism: Thalassomonas haliotis (Prokaryotes > Bacteria > other Gammaproteobacteria > Thalassomonas)
Derived from the reference map by orthology, which does not show that the pathway is active here.

[Reaction sequence 1 (genes listed for only part of it)]
(1) L-Tryptophan => L-Formylkynurenine. L-Tryptophan + Oxygen <=> L-Formylkynurenine (R00678, EC 1.13.11.11). Catalysed by tryptophan 2,3-dioxygenase: kynA (H3N35_10290).
(2) L-Formylkynurenine => L-Kynurenine. Reaction R01959. No gene is listed for this step.
(3) L-Kynurenine => 3-Hydroxy-L-kynurenine. L-Kynurenine + Oxygen + NADPH + H+ <=> 3-Hydroxy-L-kynurenine + NADP+ + H2O (R01960, EC 1.14.13.9). Catalysed by kynurenine 3-monooxygenase: H3N35_10285.
(4) 3-Hydroxy-L-kynurenine => 3-Hydroxyanthranilate. 3-Hydroxy-L-kynurenine + H2O <=> 3-Hydroxyanthranilate + L-Alanine (R02668, EC 3.7.1.3). Catalysed by kynureninase: kynU (H3N35_10280).
(5) 3-Hydroxyanthranilate => 2-Amino-3-carboxymuconate semialdehyde. 3-Hydroxyanthranilate + Oxygen <=> 2-Amino-3-carboxymuconate semialdehyde (R02665, EC 1.13.11.6). Catalysed by 3-hydroxyanthranilate 3,4-dioxygenase: H3N35_10270.
(6) 2-Amino-3-carboxymuconate semialdehyde => 2-Aminomuconate semialdehyde. 2-Amino-3-carboxymuconate semialdehyde <=> 2-Aminomuconate semialdehyde + CO2 (R04323, EC 4.1.1.45). Catalysed by aminocarboxymuconate-semialdehyde decarboxylase: H3N35_10275.
(7) 2-Aminomuconate semialdehyde => 2-Aminomuconate. 2-Aminomuconate semialdehyde + NAD+ + H2O <=> 2-Aminomuconate + H+ + NADH (R03889, EC 1.2.1.32). Catalysed by aminomuconate-semialdehyde/2-hydroxymuconate-6-semialdehyde dehydrogenase: H3N35_10260.

[Further reactions]
* 3-Hydroxyanthranilate => Cinnavalininate. 2 3-Hydroxyanthranilate + 4 Oxygen <=> Cinnavalininate + 2 Superoxide + 2 Hydrogen peroxide + 2 H+ (R02670, EC 1.11.1.21). Catalysed by catalase-peroxidase: katG (H3N35_03905).
* L-Formylkynurenine => Formylanthranilate. L-Formylkynurenine + H2O <=> Formylanthranilate + L-Alanine (R03936, EC 3.7.1.3). Catalysed by kynureninase: kynU.
* L-Kynurenine => Anthranilate. L-Kynurenine + H2O <=> Anthranilate + L-Alanine (R00987, EC 3.7.1.3). Catalysed by kynureninase: kynU.
* 2-Oxoadipate => Glutaryl-CoA. 2-Oxoadipate + CoA + NAD+ <=> Glutaryl-CoA + CO2 + NADH + H+ (R01933, EC 1.2.1.-). Catalysed by dihydrolipoyl dehydrogenase: H3N35_08215, lpdA (H3N35_23775); 2-oxoglutarate dehydrogenase E2 component (dihydrolipoamide succinyltransferase): odhB (H3N35_18815).
* Glutaryl-CoA => Crotonoyl-CoA. Glutaryl-CoA + Electron-transferring flavoprotein <=> Crotonoyl-CoA + Reduced electron-transferring flavoprotein + CO2 (R02488, EC 1.3.8.6). Catalysed by glutaryl-CoA dehydrogenase: H3N35_24105.
* Crotonoyl-CoA => (S)-3-Hydroxybutanoyl-CoA. (S)-3-Hydroxybutanoyl-CoA <=> Crotonoyl-CoA + H2O (R03026, EC 4.2.1.17). Catalysed by 3-hydroxyacyl-CoA dehydrogenase / enoyl-CoA hydratase / 3-hydroxybutyryl-CoA epimerase: fadJ (H3N35_07730), H3N35_08840; 3-hydroxyacyl-CoA dehydrogenase / enoyl-CoA hydratase / 3-hydroxybutyryl-CoA epimerase / enoyl-CoA isomerase: fadB (H3N35_23040).
* (S)-3-Hydroxybutanoyl-CoA => Acetoacetyl-CoA. (S)-3-Hydroxybutanoyl-CoA + NAD+ <=> Acetoacetyl-CoA + NADH + H+ (R01975, EC 1.1.1.35). Catalysed by 3-hydroxyacyl-CoA dehydrogenase / enoyl-CoA hydratase / 3-hydroxybutyryl-CoA epimerase: fadJ, H3N35_08840; 3-hydroxyacyl-CoA dehydrogenase / enoyl-CoA hydratase / 3-hydroxybutyryl-CoA epimerase / enoyl-CoA isomerase: fadB.
* Acetoacetyl-CoA => Acetyl-CoA. 2 Acetyl-CoA <=> CoA + Acetoacetyl-CoA (R00238, EC 2.3.1.9). Catalysed by acetyl-CoA C-acetyltransferase: H3N35_08835, H3N35_16620.
* 2-Aminomuconate => gamma-Oxalocrotonate. 2-Aminomuconate + H2O <=> gamma-Oxalocrotonate + Ammonia (R03887, EC 3.5.99.5). Catalysed by 2-aminomuconate deaminase: H3N35_10265.

The pathway described above: Tryptophan metabolism - Thalassomonas haliotis
KEGG pathway that00380
Class: Metabolism > Amino acid metabolism
